Regulation of PD-L1(CD274) expression

Organism: Plasmodium falciparum
Source: Reactome R-PFA-9909648

Inferred computationally, by protein orthology, from the curated human pathway; names of forms and residue numbers follow that pathway's proteins.

PMID: 35132224, 32064150, 31668929, 28990585, 26681673, 19426218, 37228770, 28881701

Part of: PD-1 signaling
Contains the pathways:
- Regulation of PD-L1(CD274) transcription
- Regulation of PD-L1(CD274) Post-translational modification

Members (sub-pathways included) (41): C6KST3, O77396, PF3D7_0205900, PF3D7_0312300, PF3D7_0319100, PF3D7_0320900, PF3D7_0413600, PF3D7_0510800, PF3D7_0610400, PF3D7_0617800, PF3D7_0629800, PF3D7_0912900, PF3D7_1008400, PF3D7_1017900, PF3D7_1030500, PF3D7_1105000, PF3D7_1129200, PF3D7_1130400, PF3D7_1211800, PF3D7_1248900, PF3D7_1306400, PF3D7_1311500, PF3D7_1313000, PF3D7_1333700, PF3D7_1367000, PF3D7_1368100, PF3D7_1402300, PF3D7_1414000, PF3D7_1466300, Q7K6A9, Q8I0U7, Q8I261, Q8I6T3, Q8IAR3, Q8IBI3, Q8ID50, Q8IDG2, Q8IDG3, Q8IJT1, Q8IK90, Q8IKC9